Xylene degradation in Mycobacterium gastri
Subsystem of 1777.3 (emmamglass/ProbioticsAndWomensHealth), a genome-scale metabolic model of Mycobacterium gastri. It holds 3 reactions and 3 genes.
The model file names no subsystems; reactions are grouped by the subsystem or pathway that their identifiers have in BiGG, VMH, KEGG or MetaCyc, so a group may be only a fragment of its pathway.
Identifiers like reu:Reut_B5807 are KEGG genes, often of other species, which seem to stand in for this genome's matching genes.

reaction | equation | compartment | EC | gene rule | PMID
rxn03607_c: 4-Methylcatechol:oxygen 2,3-oxidoreductase(decyclizing) | O2 + 4-Methylcatechol → 2-Hydroxy-5-methyl-cis,cis-muconic semialdehyde + H+ | cytosol | 1.13.11.2 | reu:Reut_B5807 | -
rxn04096_c: 2-Hydroxy-5-methyl-cis,cis-muconic-semialdehyde formylhydrolase | 2-Hydroxy-5-methyl-cis,cis-muconic semialdehyde + H2O → 2-Hydroxy-cis-hex-2,4-dienoate + Formate + H+ | cytosol | 3.7.1.9 | mid:MIP_01280 or hch:HCH_03715 | -
rxn02861_c: 3-Methylcatechol:oxygen 2,3-oxidoreductase(decyclizing) | O2 + 3-Methylcatechol → 2-Hydroxy-6-oxo-hept-2,4-dienoate + H+ | cytosol | 1.13.11.2 | reu:Reut_B5807 | -

Genes: mid:MIP_01280, hch:HCH_03715, reu:Reut_B5807